L-tryptophan biosynthesis in Winogradskyella psychrotolerans RS-3

Class: Amino-acid biosynthesis. Proteins placed by automatic annotation (unreviewed entries).

Sub-pathway: L-tryptophan from chorismate
Step 2 of 5: anthranilate phosphoribosyltransferase (EC 2.4.2.18). Genes: trpD (ADIWIN_1080, S7VUE7)
  N-(5-phospho-beta-D-ribosyl)anthranilate + diphosphate = 5-phospho-alpha-D-ribose 1-diphosphate + anthranilate [RHEA:11768]
Step 3 of 5: phosphoribosylanthranilate isomerase (EC 5.3.1.24). Genes: trpF (ADIWIN_1078, S7XD24)
  N-(5-phospho-beta-D-ribosyl)anthranilate = 1-(2-carboxyphenylamino)-1-deoxy-D-ribulose 5-phosphate [RHEA:21540]
Step 4 of 5: indole-3-glycerol-phosphate synthase (EC 4.1.1.48). Genes: trpC (ADIWIN_1079, S7X4D5)
  1-(2-carboxyphenylamino)-1-deoxy-D-ribulose 5-phosphate + H(+) = (1S,2R)-1-C-(indol-3-yl)glycerol 3-phosphate + CO2 + H2O [RHEA:23476]
Step 5 of 5: tryptophan synthase (EC 4.2.1.20). Genes: trpB (ADIWIN_1077, S7VWX9), trpA (ADIWIN_0013, S7VXP7)
  (1S,2R)-1-C-(indol-3-yl)glycerol 3-phosphate + L-serine = D-glyceraldehyde 3-phosphate + L-tryptophan + H2O [RHEA:10532]
